Organism: Actinidia chinensis
Source: MapMan bin assignment (PLAZA 5.0)

Genes assigned to this bin (3):
- Actinidia07603
- Actinidia19915
- Actinidia26142

MapMan bin: Carbohydrate metabolism > sucrose metabolism > triose-phosphate translocation > triose phosphate:phosphate translocator
Identifier: 3.1.1.1
Parent bin: Carbohydrate metabolism > sucrose metabolism > triose-phosphate translocation
